MapMan bin: RNA processing > pre-mRNA splicing > spliceosome assembly and disassembly > RNA helicase activities > RNA helicase (Prp16)
Species: Ceratophyllum demersum
Database: MapMan bin assignment (PLAZA 5.0)
Identifier: 16.2.7.1.6
Parent bin: RNA processing > pre-mRNA splicing > spliceosome assembly and disassembly > RNA helicase activities

Genes assigned to this bin (2):
- CDE07G1738
- CDE06G1139
